7,8-dihydroneopterin triphosphate biosynthesis in Parageobacillus thermantarcticus

Class: Cofactor biosynthesis. Proteins placed by automatic annotation (unreviewed entries).

Sub-pathway: 7,8-dihydroneopterin triphosphate from GTP
Step 1 of 1: GTP cyclohydrolase I (EC 3.5.4.16). Genes: folE (SAMN05192569_101172, A0A1I0T3G7)
  GTP + H2O = 7,8-dihydroneopterin 3'-triphosphate + formate + H(+) [RHEA:17473]
